# Integrin signaling - Cuculus canorus (common cuckoo)
KEGG pathway cuca04518
Organism: Cuculus canorus (common cuckoo) (Eukaryotes > Animals > Birds > other Neoaves)
The steps and any description are KEGG's general ones. This genome's genes are matched to them by orthology.
Only part of this genome's gene assignments is listed here.

[Interactions and regulation (reference wiring, genes placed by orthology)]
- LAMC3 group (LAMC3, LAMB4, LAMA2, LAMA1, LAMA5, LAMA3, LAMA4, LAMB1, LAMB3, LAMC1, LAMC2) activates the complex of ITGB1 + ITGA3.
- VCAM1 activates the complex of ITGA9 + ITGB1.
- FN1 activates the complex of ITGB1 + ITGA5.
- FN1 activates the complex of ITGAV + ITGB1.
- COL1A2 group (COL1A2, COL1A1, COL2A1, COL4A1, COL4A2, COL4A5, COL4A6, COL4A4, COL4A3, COL6A1, COL6A2, COL6A3, COL9A2, COL9A3, COL9A1) activates the complex of ITGB1 + ITGA1.
- LAMC3 group activates the complex of ITGB1 + ITGA1.
- COL1A2 group activates the complex of ITGA2 + ITGB1.
- LAMC3 group activates the complex of ITGA2 + ITGB1.
- CHAD activates the complex of ITGA2 + ITGB1.
- RELN activates the complex of ITGB1 + ITGA3.
- THBS3 group (THBS3, THBS4, THBS2, COMP, THBS1) activates the complex of ITGB1 + ITGA3.
- LAMC3 group activates the complex of ITGB1 + ITGA6.
- SPP1 activates the complex of ITGA9 + ITGB1.
- TNR/TNN/TNC activates the complex of ITGA9 + ITGB1.
- VCAM1 activates the complex of ITGB1 + ITGA4.
- MADCAM1 activates the complex of ITGB1 + ITGA4.
- C3 activates ITGB2.
- FGA/FGB/FGG activates ITGB2.
- FN1 activates the complex of ITGA8 + ITGB1.
- VTN activates the complex of ITGA8 + ITGB1.
- TNR/TNN/TNC activates the complex of ITGA8 + ITGB1.
- FBN1 activates the complex of ITGB1 + ITGA5.
- SPP1 activates the complex of ITGB1 + ITGA5.
- THBS3 group activates the complex of ITGB1 + ITGA5.
- SPP1 activates the complex of ITGAV + ITGB1.
- VTN activates the complex of ITGAV + ITGB1.
- VTN activates the complex of ITGAV + ITGB3.
- FN1 activates the complex of ITGAV + ITGB3.
- VWF activates the complex of ITGAV + ITGB3.
- SPP1 activates the complex of ITGAV + ITGB3.
- COL1A2 group activates the complex of ITGA10 + ITGB1.
- COL1A2 group activates the complex of ITGA11 + ITGB1.
- LAMC3 group activates the complex of ITGB1 + ITGA7.
- LAMC3 group activates the complex of ITGA6 + ITGB4.
- FN1 activates ITGA4.
- FN1 activates the complex of ITGB1 + ITGA4.
- SPP1 activates the complex of ITGB1 + ITGA4.
- THBS3 group activates the complex of ITGB1 + ITGA4.
- MADCAM1 activates ITGA4.
- VCAM1 activates ITGA4.
- C3 activates ITGB2.
- FGA/FGB/FGG activates ITGB2.
- VCAM1 activates ITGB2.
- FGA/FGB/FGG activates ITGB2.
- The complex of NPNT + FREM1/FREM2 + FRAS1 activates the complex of ITGA8 + ITGB1.
- FN1 activates the complex of ITGA2B + ITGB3.
- VWF activates the complex of ITGA2B + ITGB3.
- THBS3 group activates the complex of ITGA2B + ITGB3.
- FGA/FGB/FGG activates the complex of ITGA2B + ITGB3.
- THBS3 group activates the complex of ITGAV + ITGB3.
- VTN activates the complex of ITGAV + ITGB5.
- IBSP activates the complex of ITGAV + ITGB5.
- SPP1 activates the complex of ITGAV + ITGB5.
- FGA/FGB/FGG activates the complex of ITGAV + ITGB3.
- SPP1 activates ITGA4.
- FN1 activates ITGB2.
- VTN activates the complex of ITGA2B + ITGB3.
- FN1 activates the complex of ITGB6 + ITGAV.
- TNR/TNN/TNC activates the complex of ITGB6 + ITGAV.
- FN1 activates the complex of ITGB8 + ITGAV.
- CHAD group (LAMC3, CHAD, COL1A2, COL1A1, COL2A1, COL4A1, COL4A2, COL4A5, COL4A6, COL4A4, COL4A3, COL6A1, COL6A2, COL6A3, COL9A2, COL9A3, COL9A1, THBS3, THBS4, THBS2, COMP, FREM1, FREM2, FBN1, FGA, FGB, FGG, LAMB4, FN1, NPNT, LAMA2, LAMA1, TNR, TNN, TNC, IBSP, LAMA5, LAMA3, LAMA4, LAMB1, LAMB3, LAMC1, LAMC2, RELN, SPP1, THBS1, C3, VCAM1, VTN, VWF, FRAS1, MADCAM1, CDH1) activates the complex of ITGB1 group (ITGB1, ITGB2, ITGB3, ITGB4, ITGB5, ITGB6, ITGB8) + ITGA11 group (ITGA11, ITGA6, ITGA1, ITGA2, ITGA2B, ITGA3, ITGA4, ITGA5, ITGA7, ITGA9, ITGAV, ITGA10, ITGA8).
- The complex of ITGB1 group + ITGA11 group activates FLNA/FLNB, TLN1/TLN2, VCL, PXN, ACTN1/ACTN4, FERMT2/FERMT1, the complex of PARVA/104067348 [PARV] + LIMS1/LIMS2 + ILK, PTK2 and SRC.
- PXN activates ACTG1/ACTB/104066279 [ACTB_G1].
- VCL activates ACTG1/ACTB/104066279 [ACTB_G1].
- TLN1/TLN2 activates ACTG1/ACTB/104066279 [ACTB_G1].
- FLNA/FLNB activates ACTG1/ACTB/104066279 [ACTB_G1].
- The complex of PARVA/104067348 [PARV] + LIMS1/LIMS2 + ILK activates ACTG1/ACTB/104066279 [ACTB_G1] and ARHGEF6.
- ARHGEF6 activates RAC1/RAC2/RAC3 and CDC42.
- CDC42 indirectly activates ACTG1/ACTB/104066279 [ACTB_G1].
- RAC1/RAC2/RAC3 indirectly activates ACTG1/ACTB/104066279 [ACTB_G1].
- ACTN1/ACTN4 activates ACTG1/ACTB/104066279 [ACTB_G1].
- SRC activates PIK3R3 group (PIK3R3, PIK3R2, PIK3R1, PIK3CA, PIK3CD, PIK3CB).
- PIK3R3 group indirectly activates AKT2/AKT3/AKT1.
- AKT2/AKT3/AKT1 activates MTOR by phosphorylation.
- PTK2 activates PIK3R3 group.
- ILK inhibits GSK3B by phosphorylation.
- ILK activates AKT2/AKT3/AKT1 by phosphorylation.
- GSK3B inhibits CTNNB1 by phosphorylation.
- CTNNB1 indirectly activates CCND1/CCND2/CCND3.
- EGF group (EGF, VEGFD, VEGFC, HGF, IGF1, PDGFA, PDGFB, PDGFD, PDGFC, VEGFA) activates EGFR group (EGFR, ERBB2, FLT1, FLT4, IGF1R, KDR, MET, PDGFRA, PDGFRB, 104063997 [FLT1]).

[Genes]
- PIK3CA (104057852): phosphatidylinositol 4,5-bisphosphate 3-kinase catalytic subunit alpha isoform [K00922; EC 2.7.1.153]
- PIK3CD (104060589): phosphatidylinositol 4,5-bisphosphate 3-kinase catalytic subunit delta isoform isoform X1 [K00922; EC 2.7.1.153]
- PIK3CB (104066358): phosphatidylinositol 4,5-bisphosphate 3-kinase catalytic subunit beta isoform [K00922; EC 2.7.1.153]
- CTNNB1 (104068836): catenin beta 1 [K02105]
- PIK3R3 (104060172): phosphoinositide-3-kinase regulatory subunit alpha/beta/delta [K02649]
- PIK3R2 (104060960): phosphoinositide-3-kinase regulatory subunit alpha/beta/delta [K02649]
- PIK3R1 (104064011): phosphoinositide-3-kinase regulatory subunit alpha/beta/delta [K02649]
- GSK3B (104055817): LOW QUALITY PROTEIN: glycogen synthase kinase-3 beta [K03083; EC 2.7.11.26]
- VWF (104066615): von Willebrand factor [K03900]
- FGA (104055266): fibrinogen alpha chain [K03903]
- FGB (104055267): fibrinogen beta chain [K03904]
- FGG (104055265): fibrinogen gamma chain [K03905]
- C3 (104063122): complement C3 [K03990]
- EGF (104062856): epidermal growth factor [K04357]
- PDGFA (104066003): platelet-derived growth factor subunit A [K04359]
- EGFR (104065959): epidermal growth factor receptor isoform X1 [K04361; EC 2.7.10.1]
- PDGFRA (104067138): platelet-derived growth factor receptor alpha [K04363; EC 2.7.10.1]
- RAC1 (104063796): ras-related C3 botulinum toxin substrate 1 [K04392]
- CDC42 (104065416): cell division control protein 42 homolog isoform X1 [K04393]
- FLNA (104057974): filamin-A [K04437]
- AKT2 (104057828): RAC-beta serine/threonine-protein kinase [K04456; EC 2.7.11.1]
- AKT3 (104058178): RAC-gamma serine/threonine-protein kinase isoform X1 [K04456; EC 2.7.11.1]
- AKT1 (104062320): RAC-alpha serine/threonine-protein kinase [K04456; EC 2.7.11.1]
- CCND1 (104062258): G1/S-specific cyclin-D1 [K04503]
- THBS3 (104058869): thrombospondin-3 [K04659]
- THBS4 (104064019): thrombospondin-4 [K04659]
- THBS2 (104064717): thrombospondin-2 [K04659]
- COMP (104065774): cartilage oligomeric matrix protein [K04659]
- ERBB2 (104067826): receptor tyrosine-protein kinase erbB-2 [K05083; EC 2.7.10.1]
- IGF1R (104062934): insulin-like growth factor 1 receptor isoform X1 [K05087; EC 2.7.10.1]
- PDGFRB (104059466): platelet-derived growth factor receptor beta [K05089; EC 2.7.10.1]
- 104063997: vascular endothelial growth factor receptor kdr-like isoform X2 [K05096; EC 2.7.10.1]
- FLT1 (104064234): vascular endothelial growth factor receptor 1 isoform X1 [K05096; EC 2.7.10.1]
- FLT4 (104059436): vascular endothelial growth factor receptor 3 isoform X1 [K05097; EC 2.7.10.1]
- KDR (104067160): vascular endothelial growth factor receptor 2 [K05098; EC 2.7.10.1]
- MET (104064326): hepatocyte growth factor receptor isoform X1 [K05099; EC 2.7.10.1]
- VEGFA (104057734): vascular endothelial growth factor A [K05448]
- VEGFD (104063400): vascular endothelial growth factor C/D [K05449]
- VEGFC (104063513): vascular endothelial growth factor C/D [K05449]
- PDGFD (104059429): platelet derived growth factor C/D [K05450]
- PDGFC (104063521): platelet derived growth factor C/D [K05450]
- IGF1 (104058924): insulin-like growth factor 1 [K05459]
- HGF (104066036): hepatocyte growth factor [K05460]
- LAMC1 (104058595): laminin, gamma 1 [K05635]
- LAMB1 (104056062): laminin, beta 1 [K05636]
- LAMA2 (104061032): laminin, alpha 1/2 [K05637]
- LAMA1 (104065496): laminin, alpha 1/2 [K05637]
- CDH1 (104055001): cadherin-1 [K05689]
- ACTG1 (104059446): actin, cytoplasmic 2 [K05692]
- ACTB (104062514): actin, cytoplasmic 1 isoform X1 [K05692]
- 104066279: actin, cytoplasmic type 5 isoform X1 [K05692]
- ACTN1 (104062735): actinin alpha 1/4 [K05699]
- ACTN4 (104068688): actinin alpha 1/4 [K05699]
- VCL (104067926): vinculin [K05700]
- SRC (104057050): proto-oncogene tyrosine-protein kinase Src isoform X1 [K05704; EC 2.7.10.2]
- FN1 (104067399): fibronectin 1 [K05717]
- ITGB1 (104066646): integrin beta-1 [K05719]
- PTK2 (104063932): focal adhesion kinase 1 isoform X1 [K05725; EC 2.7.10.2]
- ARHGEF6 (104060679): Rho guanine nucleotide exchange factor 6 [K05729]
- PXN (104064574): paxillin [K05760]
- COL1A2 (104057499): collagen type I alpha [K06236]
- COL1A1 (104068289): collagen type I alpha [K06236]
- COL4A1 (104055019): collagen type IV alpha [K06237]
- COL4A2 (104055030): collagen type IV alpha [K06237]
- COL4A5 (104058383): collagen type IV alpha [K06237]
- COL4A6 (104058496): collagen type IV alpha [K06237]
- COL4A4 (104063699): collagen type IV alpha [K06237]
- COL4A3 (104063700): collagen type IV alpha [K06237]
- COL6A1 (104064543): collagen type VI alpha [K06238]
- COL6A2 (104064572): collagen type VI alpha [K06238]
- COL6A3 (104067389): collagen type VI alpha [K06238]
- LAMA5 (104061193): laminin, alpha 3/5 [K06240]
- LAMA3 (104061335): laminin, alpha 3/5 [K06240]
- LAMA4 (104062738): laminin, alpha 4 [K06241]
- LAMB3 (104060019): laminin, beta 3 [K06244]
- LAMB4 (104056087): laminin, beta 4 [K06245]
- LAMC2 (104058594): laminin, gamma 2 [K06246]
- LAMC3 (104066920): laminin, gamma 3 [K06247]
- CHAD (104061936): chondroadherin [K06248]
- RELN (104061755): reelin [K06249; EC 3.4.21.-]
- SPP1 (104058069): osteopontin [K06250]
- VTN (104058646): vitronectin [K06251]
- TNR (104058585): tenascin [K06252]
- TNN (104058601): tenascin [K06252]
- TNC (104066766): tenascin [K06252]
- IBSP (104058083): integrin binding sialoprotein [K06253]
- TLN1 (104056560): talin [K06271]
- TLN2 (104056881): talin [K06271]
- ILK (104065403): integrin-linked protein kinase [K06272; EC 2.7.11.1]
- PARVA (104061834): parvin [K06275]
- 104067348: parvin [K06275]
- ITGB2 (104064540): integrin beta-2 [K06464]
- ITGA2B (104064909): integrin alpha-IIb isoform X1 [K06476]
- ITGA1 (104054793): integrin alpha-1 [K06480]
- ITGA2 (104054794): integrin alpha-2 [K06481]
- ITGA3 (104068285): integrin alpha-3 [K06482]
- ITGA4 (104054648): integrin alpha-4 isoform X1 [K06483]
- ITGA5 (128849487): LOW QUALITY PROTEIN: integrin alpha-5 [K06484]
- ITGA6 (104054628): integrin alpha-6 isoform X1 [K06485]
- ITGAV (104064547): integrin alpha-V [K06487]
- ITGB3 (104054370): integrin beta-3 [K06493]
- ITGB4 (104061958): integrin beta-4 isoform X6 [K06525]
- VCAM1 (104061586): vascular cell adhesion protein 1 isoform X1 [K06527]
- ITGA7 (128849459): integrin alpha 7 [K06583]
- ITGA8 (104057703): integrin alpha 8 [K06584]
- ITGA9 (104065973): integrin alpha 9 [K06585]
- ITGA10 (104065434): integrin alpha 10 [K06586]
- ITGA11 (104065170): integrin alpha 11 [K06587]
- ITGB5 (104068623): integrin beta-5 [K06588]
- ITGB6 (104054516): integrin beta 6 [K06589]
- ITGB8 (104068019): integrin beta 8 [K06591]
- MADCAM1 (104067732): mucosal vascular addressin cell adhesion molecule 1 [K06779]
- NPNT (104062886): nephronectin [K06824]
- FBN1 (104055728): fibrillin 1 [K06825]
- MTOR (104060550): serine/threonine-protein kinase mTOR [K07203; EC 2.7.11.1]
- RAC2 (104065865): ras-related C3 botulinum toxin substrate 2 [K07860]
- RAC3 (104057598): ras-related C3 botulinum toxin substrate 3 [K07861]
- COL9A2 (104060135): collagen type IX alpha [K08131]
- COL9A3 (104061187): collagen type IX alpha [K08131]
- COL9A1 (104062657): collagen type IX alpha [K08131]
- CCND2 (104066622): G1/S-specific cyclin-D2 [K10151]
- CCND3 (104067105): G1/S-specific cyclin-D3 [K10152]
- THBS1 (104062852): thrombospondin-1 [K16857]
- FERMT1 (104055373): kindlin 1 [K17082]
- FERMT2 (104057426): kindlin 2 [K17083]
- PDGFB (104065896): platelet-derived growth factor subunit B [K17386]
- COL2A1 (104055647): collagen type II alpha [K19719]
- LIMS1 (104056628): LIM and senescent cell antigen-like-containing domain protein 1/2 [K23354]
- LIMS2 (104066380): LIM and senescent cell antigen-like-containing domain protein 1/2 [K23354]
- FRAS1 (104063900): extracelluar matrix protein FRAS1 [K23379]
- FREM1 (104055243): FRAS1-related extracelluar matrix protein 1/2 [K23380]
- FREM2 (104066163): FRAS1-related extracelluar matrix protein 1/2 [K23380]
- FLNB (104068239): filamin-B [K27392]
